# D-Amino acid metabolism - Methylophaga nitratireducenticrescens
KEGG pathway mej00470
Organism: Methylophaga nitratireducenticrescens (Prokaryotes > Bacteria > other Gammaproteobacteria > Methylophaga)
Genes are placed on KEGG's reference pathway by orthology. The organism may not use every step.
Class: Metabolism > Metabolism of other amino acids

## Reactions
- D-Ornithine <=> 5-Amino-2-oxopentanoic acid. D-Ornithine + 2-Oxo acid <=> 5-Amino-2-oxopentanoic acid + D-Amino acid (R02459, EC 2.6.1.21). Catalysed by D-alanine transaminase: dat (Q7A_2828).
- D-Arginine <=> 5-Guanidino-2-oxopentanoate. D-Arginine + 2-Oxo acid <=> 5-Guanidino-2-oxopentanoate + D-Amino acid (R02924, EC 2.6.1.21). Catalysed by D-alanine transaminase: dat.
- L-Alanine <=> D-Alanine (R00401, EC 5.1.1.1). Catalysed by alanine racemase: alr (Q7A_993).
- D-Alanine <=> Pyruvate. D-Alanine + 2-Oxoglutarate <=> Pyruvate + D-Glutamate (R01148, EC 2.6.1.21). Catalysed by D-alanine transaminase: dat.
- D-Alanine => D-Alanyl-D-alanine. ATP + 2 D-Alanine <=> ADP + Orthophosphate + D-Alanyl-D-alanine (R01150, EC 6.3.2.4). Catalysed by D-alanine-D-alanine ligase: Q7A_1019.
- D-Alanine <=> Pyruvate. D-Amino acid + Pyruvate <=> 2-Oxo acid + D-Alanine (R01344, EC 2.6.1.21). Catalysed by D-alanine transaminase: dat.
- D-Glutamate => UDP-N-acetylmuramoyl-L-alanyl-D-glutamate. ATP + UDP-N-acetylmuramoyl-L-alanine + D-Glutamate <=> ADP + Orthophosphate + UDP-N-acetylmuramoyl-L-alanyl-D-glutamate (R02783, EC 6.3.2.9). Catalysed by UDP-N-acetylmuramoylalanine--D-glutamate ligase: Q7A_1014.
- D-Phenylalanine <=> Phenylpyruvate. D-Phenylalanine + 2-Oxoglutarate <=> Phenylpyruvate + D-Glutamate (R01582, EC 2.6.1.21). Catalysed by D-alanine transaminase: dat.
- LL-2,6-Diaminoheptanedioate <=> meso-2,6-Diaminoheptanedioate (R02735, EC 5.1.1.7). Catalysed by diaminopimelate epimerase: Q7A_649.
- meso-2,6-Diaminoheptanedioate => L-Lysine. meso-2,6-Diaminoheptanedioate <=> L-Lysine + CO2 (R00451, EC 4.1.1.20). Catalysed by diaminopimelate decarboxylase: lysA (Q7A_648).
- D-Lysine => 6-Amino-2-oxohexanoate. D-Lysine + 2-Oxo acid <=> 6-Amino-2-oxohexanoate + D-Amino acid (R02851, EC 2.6.1.21). Catalysed by D-alanine transaminase: dat.
